A KEGG organism pathway
Organism: Cytobacillus firmus (Prokaryotes > Bacteria > Bacilli > Cytobacillus)
Projected from a reference pathway through KEGG orthologs, so not all of it need apply to this organism.

Reactions:
* Phenol => 4-Hydroxybenzoate. 4-Hydroxybenzoate <=> Phenol + CO2 (R01238, EC 4.1.1.61). Catalysed by flavin prenyltransferase: NAF01_11070.
* Crotonoyl-CoA => (S)-3-Hydroxybutanoyl-CoA. (S)-3-Hydroxybutanoyl-CoA <=> Crotonoyl-CoA + H2O (R03026, EC 4.2.1.17). Catalysed by enoyl-CoA hydratase: NAF01_10745.
* Benzamide => Benzoate. Benzamide + H2O <=> Benzoate + Ammonia (R05590, EC 3.5.1.4). Catalysed by amidase: NAF01_04885, NAF01_13705.
* 3-Hydroxy-5-oxohexanoate => 3-Hydroxy-5-oxohexanoyl-CoA. 3-Hydroxy-5-oxohexanoate + Acetyl-CoA <=> 3-Hydroxy-5-oxohexanoyl-CoA + Acetate (R07832, EC 2.8.3.8). Catalysed by acetate CoA/acetoacetate CoA-transferase alpha subunit: NAF01_16830; acetate CoA/acetoacetate CoA-transferase beta subunit: NAF01_23110, NAF01_16825.

Compounds on the reference map, across all species:
Catechol; Anthranilate; Phenol; 4-Hydroxybenzoate; Benzoate; 2,3-Dihydroxybenzoate; 3,4-Dihydroxybenzoate; Benzaldehyde; Aniline; p-Benzoquinone; Benzoyl-CoA; Hydroquinone; 4-Aminobenzoate; 3-Hydroxyanthranilate; 4-Hydroxybenzaldehyde; 4-Hydroxy-3-methoxy-benzaldehyde; 4-Nitrophenol; Crotonoyl-CoA; 1,2,3-Trihydroxybenzene; (S)-3-Hydroxybutanoyl-CoA; Gallate; o-Methoxyphenol; (R)-Mandelate; (S)-Mandelate; 2-Aminophenol; alpha-Oxo-benzeneacetic acid; Phloroglucinol; 2-Maleylacetate; 4-Nitrocatechol; Anthraniloyl-CoA; 4-Hydroxyaniline; Hydroxylaminobenzene; Phenolic phosphate; Benzene-1,2,4-triol; 4-Hydroxybenzoyl-CoA; (S)-4-Hydroxymandelate; 4-Nitrophenyl phosphate; 4-Hydroxyphenylglyoxylate; 2-Pyrone-4,6-dicarboxylate; 2-Aminomuconate semialdehyde; (1E)-4-Oxobut-1-ene-1,2,4-tricarboxylate; 4-Carboxy-2-hydroxymuconate semialdehyde; 2-Amino-5-oxocyclohex-1-enecarbonyl-CoA; 3-O-Methylgallate; Benzoyl phosphate; Vanillyl alcohol; 4-Aminobenzenesulfonate; Terephthalate; Parathion; Aminoparathion; Paraoxon; Diethylthiophosphoric acid; Diethylphosphoric acid; Vanillate; 4-Carboxy-4'-sulfoazobenzene; 4-Sulfocatechol; 3-Sulfomuconate; 4-Sulfolactone; Dihydrophloroglucinol; Nitrobenzene; Nitrosobenzene; 2-Hydroxy-1,4-benzoquinone; (R)-Mandelamide; 1,4-Cyclohexanedione; Benzonitrile; Benzamide; Syringic acid; 3-Nitrophenol; 3-Hydroxyaminophenol; Aminohydroquinone; Phenylboronic acid; o-Nitrobenzoate; o-Hydroxylaminobenzoate; Cyclopropanecarboxylate; Cyclopropanecarboxyl-CoA; 3-Hydroxy-5-oxohexanoate; 3-Hydroxy-5-oxohexanoyl-CoA; Thiobenzamide; Thiobenzamide S-oxide; Thiobenzamide S,S-dioxide; 5-Carboxyvanillic acid; 4-Carboxy-2-hydroxy-6-methoxy-6-oxohexa-2,4-dienoate; 5,5'-Dehydrodivanillate; 2,2',3-Trihydroxy-3'-methoxy-5,5'-dicarboxybiphenyl; 4-[2-(5-Carboxy-2-hydroxy-3-methoxyphenyl)-2-oxoethylidene]-2-hydroxy-2-pentenedioate; 4-Aminocatechol

This pathway is Aminobenzoate degradation - Cytobacillus firmus.
KEGG pathway cfir00627
Class: Metabolism > Xenobiotics biodegradation and metabolism

Related pathways:
* Benzoate degradation; Tryptophan metabolism
